# Carubv10013370m.g targets

Organism: Capsella rubella
Source: PlantRegMap
Method: promoter motif matches that lie in conserved elements or pass the FunTFBS conservation filter

Targets with a functional binding site (FunTFBS) (88):
Carubv10023041m.g, Carubv10024542m.g, Carubv10017944m.g, Carubv10014250m.g, Carubv10016231m.g, Carubv10016290m.g, Carubv10010464m.g, Carubv10018964m.g, Carubv10018901m.g, Carubv10004619m.g, Carubv10007314m.g, Carubv10020202m.g, Carubv10019337m.g, Carubv10018142m.g, Carubv10028063m.g, Carubv10001249m.g, Carubv10005547m.g, Carubv10005096m.g, Carubv10011665m.g, Carubv10024516m.g, Carubv10018683m.g, Carubv10013783m.g, Carubv10007275m.g, Carubv10011730m.g, Carubv10019105m.g,
Carubv10010274m.g, Carubv10003840m.g, Carubv10009771m.g, Carubv10024816m.g, Carubv10022630m.g, Carubv10012323m.g, Carubv10022327m.g, Carubv10009395m.g, Carubv10005210m.g, Carubv10016234m.g, Carubv10006425m.g, Carubv10005315m.g, Carubv10026964m.g, Carubv10004937m.g, Carubv10021121m.g, Carubv10005461m.g, Carubv10002243m.g, Carubv10014462m.g, Carubv10023769m.g, Carubv10006457m.g, Carubv10025194m.g, Carubv10011673m.g, Carubv10010655m.g, Carubv10000405m.g, Carubv10002274m.g,
Carubv10025796m.g, Carubv10028022m.g, Carubv10014688m.g, Carubv10021818m.g, Carubv10015940m.g, Carubv10012832m.g, Carubv10005664m.g, Carubv10006847m.g, Carubv10015761m.g, Carubv10026884m.g, Carubv10015794m.g, Carubv10012259m.g, Carubv10003887m.g, Carubv10015172m.g, Carubv10003134m.g, Carubv10007240m.g, Carubv10006287m.g, Carubv10018640m.g, Carubv10024108m.g, Carubv10025159m.g, Carubv10012045m.g, Carubv10015653m.g, Carubv10028035m.g, Carubv10028468m.g, Carubv10008078m.g,
Carubv10027642m.g, Carubv10025527m.g, Carubv10003294m.g, Carubv10005084m.g, Carubv10028522m.g, Carubv10003656m.g, Carubv10016101m.g, Carubv10023158m.g, Carubv10011830m.g, Carubv10007718m.g, Carubv10015626m.g, Carubv10021554m.g, Carubv10020702m.g

Targets with a motif in a conserved element (203):
Carubv10000112m.g Carubv10000320m.g Carubv10000434m.g Carubv10000454m.g Carubv10000532m.g Carubv10001192m.g Carubv10001550m.g Carubv10001618m.g Carubv10001630m.g Carubv10001647m.g Carubv10001815m.g Carubv10002169m.g Carubv10002334m.g Carubv10002384m.g Carubv10002386m.g Carubv10002418m.g Carubv10002489m.g Carubv10002518m.g Carubv10002528m.g Carubv10002553m.g Carubv10002795m.g Carubv10002806m.g Carubv10002812m.g Carubv10002887m.g Carubv10003003m.g
Carubv10003175m.g Carubv10003211m.g Carubv10003289m.g Carubv10003297m.g Carubv10003311m.g Carubv10003388m.g Carubv10003494m.g Carubv10003533m.g Carubv10003628m.g Carubv10003744m.g Carubv10003877m.g Carubv10003898m.g Carubv10003939m.g Carubv10004123m.g Carubv10004271m.g Carubv10004347m.g Carubv10004994m.g Carubv10005361m.g Carubv10005373m.g Carubv10005417m.g Carubv10005530m.g Carubv10005578m.g Carubv10005874m.g Carubv10006234m.g Carubv10006394m.g
Carubv10006422m.g Carubv10006443m.g Carubv10006570m.g Carubv10006593m.g Carubv10006857m.g Carubv10006974m.g Carubv10007017m.g Carubv10007053m.g Carubv10007129m.g Carubv10007207m.g Carubv10007229m.g Carubv10007515m.g Carubv10007593m.g Carubv10007649m.g Carubv10007756m.g Carubv10007962m.g Carubv10008098m.g Carubv10008160m.g Carubv10008530m.g Carubv10008689m.g Carubv10008704m.g Carubv10008817m.g Carubv10009096m.g Carubv10009215m.g Carubv10009433m.g
Carubv10009849m.g Carubv10010082m.g Carubv10010260m.g Carubv10010705m.g Carubv10010815m.g Carubv10010900m.g Carubv10010915m.g Carubv10010930m.g Carubv10011484m.g Carubv10011507m.g Carubv10011509m.g Carubv10011515m.g Carubv10011627m.g Carubv10011842m.g Carubv10011892m.g Carubv10011994m.g Carubv10012003m.g Carubv10012019m.g Carubv10012023m.g Carubv10012069m.g Carubv10012174m.g Carubv10012561m.g Carubv10012671m.g Carubv10012680m.g Carubv10012681m.g
Carubv10012860m.g Carubv10012867m.g Carubv10012877m.g Carubv10012997m.g Carubv10013010m.g Carubv10013192m.g Carubv10013196m.g Carubv10014004m.g Carubv10014065m.g Carubv10014118m.g Carubv10014469m.g Carubv10014487m.g Carubv10014639m.g Carubv10014777m.g Carubv10015013m.g Carubv10015022m.g Carubv10015041m.g Carubv10015354m.g Carubv10015465m.g Carubv10015478m.g Carubv10015607m.g Carubv10015955m.g Carubv10016286m.g Carubv10016444m.g Carubv10016483m.g
Carubv10016625m.g Carubv10016670m.g Carubv10016933m.g Carubv10016995m.g Carubv10017181m.g Carubv10017355m.g Carubv10017399m.g Carubv10017427m.g Carubv10017705m.g Carubv10017729m.g Carubv10017846m.g Carubv10018335m.g Carubv10018501m.g Carubv10018510m.g Carubv10018580m.g Carubv10018592m.g Carubv10018616m.g Carubv10018894m.g Carubv10018918m.g Carubv10019020m.g Carubv10019115m.g Carubv10019202m.g Carubv10019266m.g Carubv10019285m.g Carubv10019439m.g
Carubv10019533m.g Carubv10019616m.g Carubv10019792m.g Carubv10019830m.g Carubv10019884m.g Carubv10020072m.g Carubv10020122m.g Carubv10020513m.g Carubv10021319m.g Carubv10021397m.g Carubv10021448m.g Carubv10021767m.g Carubv10021921m.g Carubv10022099m.g Carubv10022253m.g Carubv10022305m.g Carubv10022406m.g Carubv10022424m.g Carubv10022518m.g Carubv10022891m.g Carubv10023490m.g Carubv10023529m.g Carubv10023678m.g Carubv10023703m.g Carubv10023708m.g
Carubv10024533m.g Carubv10024938m.g Carubv10025027m.g Carubv10025299m.g Carubv10025358m.g Carubv10025478m.g Carubv10025530m.g Carubv10025821m.g Carubv10026121m.g Carubv10026454m.g Carubv10026643m.g Carubv10026882m.g Carubv10026909m.g Carubv10027053m.g Carubv10027509m.g Carubv10027623m.g Carubv10027795m.g Carubv10027812m.g Carubv10027846m.g Carubv10028025m.g Carubv10028253m.g Carubv10028296m.g Carubv10028442m.g Carubv10028458m.g Carubv10028461m.g
Carubv10028550m.g Carubv10028578m.g Carubv10028656m.g
